2-methylcitrate cycle I in Corynebacterium pseudopelargi
Subsystem of Corynebacterium-Pseudopelargi (paromita98/RECONSTRUCTION-OF-GENOME-SCALE-METABOLIC-MODEL), a genome-scale metabolic model of Corynebacterium pseudopelargi. It holds 4 reactions and 1 gene.

1. Propanoate:CoA ligase (AMP-forming) (rxn00674_c0), EC 6.2.1.17
   ATP + CoA + Propionate -> PPi + H+ + AMP + Propionyl-CoA  (cytosol)

2. ATP:propanoate adenylyltransferase (rxn00986_c0), EC 6.2.1.17
   ATP + Propionate -> PPi + Propionyladenylate  (cytosol)

3. Propionyladenylate:CoA propionyltransferase (rxn00675_c0), EC 6.2.1.17
   CoA + Propionyladenylate -> H+ + AMP + Propionyl-CoA  (cytosol)

4. (2S,3R)-3-Hydroxybutane-1,2,3-tricarboxylate hydro-lyase (rxn03061_c0), EC 4.2.1.99
   Methylisocitrate <-> H2O + cis-2-Methylaconitate  (cytosol)
   Genes: NZ_CP033898_1_1172510_1169700